# Inositol phosphate metabolism - Streptococcus uberis
KEGG pathway sub00562
Organism: Streptococcus uberis (Prokaryotes > Bacteria > Bacilli > Streptococcus)
Genes are placed on KEGG's reference pathway by orthology. The organism may not use every step.
Class: Metabolism > Carbohydrate metabolism

Reactions:
* 1D-myo-Inositol 3-phosphate => myo-Inositol. 1D-myo-Inositol 3-phosphate + H2O <=> myo-Inositol + Orthophosphate (R01187, EC 3.1.3.25). Catalysed by myo-inositol-1(or 4)-monophosphatase: SUB0966.
* Inositol 1-phosphate => myo-Inositol. Inositol 1-phosphate + H2O <=> myo-Inositol + Orthophosphate (R01185, EC 3.1.3.25). Catalysed by myo-inositol-1(or 4)-monophosphatase: SUB0966.
* Glycerone phosphate => D-Glyceraldehyde 3-phosphate. D-Glyceraldehyde 3-phosphate <=> Glycerone phosphate (R01015, EC 5.3.1.1). Catalysed by triosephosphate isomerase (TIM): tpi (SUB0605).
* myo-Inositol 4-phosphate => myo-Inositol. myo-Inositol 4-phosphate + H2O <=> myo-Inositol + Orthophosphate (R01186, EC 3.1.3.25). Catalysed by myo-inositol-1(or 4)-monophosphatase: SUB0966.
* scyllo-Inositol <=> 2,4,6/3,5-Pentahydroxycyclohexanone. scyllo-Inositol + NADP+ <=> 2,4,6/3,5-Pentahydroxycyclohexanone + NADPH + H+ (R09954, EC 1.1.1.-). Catalysed by scyllo-inositol 2-dehydrogenase (NADP+): SUB0172, SUB0466.
